# Xylene degradation - Brevibacterium spongiae
KEGG pathway bspo00622
Organism: Brevibacterium spongiae (Prokaryotes > Bacteria > Actinomycetota > Brevibacterium)
The steps and any description are KEGG's general ones. This genome's genes are matched to them by orthology.
Class: Metabolism > Xenobiotics biodegradation and metabolism

## Reactions
  p-Tolualdehyde => Toluate. p-Tolualdehyde + NADP+ + H2O <=> Toluate + NADPH + H+ (R05289, EC 1.2.1.28). Catalysed by benzaldehyde dehydrogenase (NAD): L1F31_04330.
  2-Methylbenzaldehyde => o-Toluate. 2-Methylbenzaldehyde + NADP+ + H2O <=> o-Toluate + NADPH + H+ (R05663, EC 1.2.1.28). Catalysed by benzaldehyde dehydrogenase (NAD): L1F31_04330.
  3-Methylbenzaldehyde => m-Methylbenzoate. 3-Methylbenzaldehyde + NADP+ + H2O <=> m-Methylbenzoate + NADPH + H+ (R05664, EC 1.2.1.28). Catalysed by benzaldehyde dehydrogenase (NAD): L1F31_04330.
  4-Methylcatechol => 2-Hydroxy-5-methyl-cis,cis-muconic semialdehyde. 4-Methylcatechol + Oxygen <=> 2-Hydroxy-5-methyl-cis,cis-muconic semialdehyde (R05295, EC 1.13.11.2). Catalysed by catechol 2,3-dioxygenase: L1F31_06730.
  2,3-Dihydroxytoluene => 2-Hydroxy-6-keto-2,4-heptadienoate. 2,3-Dihydroxytoluene + Oxygen <=> 2-Hydroxy-6-keto-2,4-heptadienoate (R04089, EC 1.13.11.2). Catalysed by catechol 2,3-dioxygenase: L1F31_06730.

## Compounds on the reference map, across all species
Pyruvate; Acetyl-CoA; Acetaldehyde; Propanoyl-CoA; Propanal; 2-Hydroxy-2,4-pentadienoate; Toluate; 2,3-Dihydroxytoluene; 4-Hydroxy-2-oxopentanoate; 2-Hydroxy-6-keto-2,4-heptadienoate; p-Cymene; p-Cumic alcohol; 4-Isopropylbenzaldehyde; p-Cumate; cis-2,3-Dihydroxy-2,3-dihydro-p-cumate; 2,3-Dihydroxy-p-cumate; 2-Hydroxy-3-carboxy-6-oxo-7-methylocta-2,4-dienoate; 2-Hydroxy-6-oxo-7-methylocta-2,4-dienoate; 1,6-Dihydroxy-5-methylcyclohexa-2,4-dienecarboxylate; cis-1,2-Dihydroxy-4-methylcyclohexa-3,5-diene-1-carboxylate; 4-Methylcatechol; 1,2-Dihydroxy-6-methylcyclohexa-3,5-dienecarboxylate; p-Xylene; 4-Methylbenzyl alcohol; p-Tolualdehyde; 2-Hydroxy-5-methyl-cis,cis-muconic semialdehyde; 4-Hydroxy-2-oxohexanoic acid; m-Xylene; 3-Methylbenzaldehyde; m-Methylbenzoate; o-Xylene; 2-Methylbenzyl alcohol; 2-Methylbenzaldehyde; o-Toluate; 3-Methylbenzyl alcohol; 2-Hydroxy-5-methyl-cis,cis-muconate; 2-Oxo-5-methyl-cis-muconate; 2-Hydroxy-cis-hex-2,4-dienoate

## Related pathways
  Glycolysis / Gluconeogenesis; Citrate cycle (TCA cycle); Toluene degradation; Propanoate metabolism
